DUMP biosynthesis in Botrimarina colliarenosi

Class: Pyrimidine metabolism. Proteins placed by automatic annotation (unreviewed entries).

Sub-pathway: dUMP from dCTP
Step 1 of 1: dCTP deaminase (dUMP-forming) (EC 3.5.4.30). Genes: dcd (Pla108_29260, A0A5C6A8H0)
  dCTP + 2 H2O = dUMP + NH4(+) + diphosphate [RHEA:19205]
